CTP biosynthesis via salvage pathway in Paludibacter jiangxiensis

Class: Pyrimidine metabolism. Proteins placed by automatic annotation (unreviewed entries).

Sub-pathway: CTP from cytidine
Step 1 of 3: uridine/cytidine kinase (EC 2.7.1.48). Genes: udk (PJIAN_4160, A0A171AEY8)
  cytidine + ATP = CMP + ADP + H(+) [RHEA:24674]
  uridine + ATP = UMP + ADP + H(+) [RHEA:16825]
